MapMan bin: Amino acid metabolism > degradation > arginine > urease accessory protein activities > urease accessory protein (ureD)
Species: Ceratophyllum demersum
Database: MapMan bin assignment (PLAZA 5.0)
Identifier: 4.2.1.3.1
Parent bin: Amino acid metabolism > degradation > arginine > urease accessory protein activities

Genes assigned to this bin (1):
- CDE05G0364
